L-alanine degradation via dehydrogenase pathway in Mycetocola reblochoni REB411

Class: Amino-acid degradation. Proteins placed by automatic annotation (unreviewed entries).

Sub-pathway: NH(3) and pyruvate from L-alanine
Step 1 of 1: alanine dehydrogenase (EC 1.4.1.1). Genes: FM119_02815 (A0A1R4IP05)
  L-alanine + NAD(+) + H2O = pyruvate + NH4(+) + NADH + H(+) [RHEA:18405]
